Retinol metabolism in Methylocystis sp. (strain SC2)
Subsystem of Path2Models BMID000000142642, a genome-scale metabolic model of Methylocystis sp. (strain SC2). It holds 2 reactions and 1 gene.
The model assigns no subsystems; reactions are grouped by the KEGG pathway of their KEGG reaction, so a group may be only a fragment of its pathway. Arrows are two-way because the pipeline did not curate directions.

1. retinol:NAD+ oxidoreductase, EC 1.1.1.1, 1.1.1.105
   H(+) + NADH(2-) + retinal <-> all-trans-retinol + NAD(+)  (intracellular)
   Genes: BN69_0762
   KEGG R02124

2. retinol: NADP+ oxidoreductase, EC 1.1.1.-, 1.1.1.105, 1.1.1.300
   H(+) + retinal + NADPH <-> all-trans-retinol + NADP(+)  (intracellular)
   Genes: BN69_0762
   KEGG R08379